anaerobic energy metabolism (invertebrates, mitochondrial) in Schizocladia ischiensis
Subsystem of phaeogem Schizocladia ischiensis, a genome-scale metabolic model of Schizocladia ischiensis. It holds 7 reactions and 28 genes.

1. (S)-Malate:NADP+ oxidoreductase(oxaloacetate-decarboxylating) (1.1.1.39-RXN)
   (S)-malate + NAD+ -> NADH + pyruvate + CO2  (cytosol)
   Genes: (S_ischiensis_contig2_5588_1) or (S_ischiensis_contig13_3106_1) or (S_ischiensis_contig86_20199_1) or (S_ischiensis_contig52_14966_1)

2. pyruvate dehydrogenase (NAD+) (PYRUVDEH-RXN)
   pyruvate + NAD+ + CoA -> acetyl-CoA + CO2 + NADH  (cytosol)
   Genes: (S_ischiensis_contig46_13400_1) or (S_ischiensis_contig6_16459_1) or (S_ischiensis_contig3_9094_1)

3. (S)-Malate hydro-lyase (FUMHYDR-RXN)
   (S)-malate <-> fumarate + H2O  (cytosol)
   Genes: (S_ischiensis_contig25_7756_1) or (S_ischiensis_contig33_10501_1) or (S_ischiensis_contig36_11040_1) or (S_ischiensis_contig46_13379_1) or (S_ischiensis_contig36_11042_1)

4. RXN-14963
   a rhodoquinol + fumarate -> a rhodoquinone + succinate  (cytosol)
   Genes: (S_ischiensis_contig6_16532_1) or (S_ischiensis_contig14_3239_1) or (S_ischiensis_contig9_20387_1) or (S_ischiensis_contig7_18152_1) or (S_ischiensis_contig30_9719_1)

5. Succinate:CoA ligase (ADP-forming) (SUCCCOASYN-RXN)
   succinate + CoA + ATP <-> succinyl-CoA + ADP + phosphate  (cytosol)
   Genes: (S_ischiensis_contig69_17811_1) or (S_ischiensis_contig94_21007_1)

6. (R)-2-Methyl-3-oxopropanoyl-CoA CoA-carbonylmutase (METHYLMALONYL-COA-MUT-RXN)
   (R)-methylmalonyl-CoA <-> succinyl-CoA  (cytosol)
   Genes: S_ischiensis_contig24_7401_1

7. Propanoyl-CoA:carbon-dioxide ligase (ADP-forming) (PROPIONYL-COA-CARBOXY-RXN)
   ATP + propanoyl-CoA + hydrogencarbonate <-> H+ + (S)-methylmalonyl-CoA + phosphate + ADP  (cytosol)
   Genes: (S_ischiensis_contig2_5855_1) or (S_ischiensis_contig21_6538_1 and S_ischiensis_contig21_6540_1) or (S_ischiensis_contig8_19549_1) or (S_ischiensis_contig11_2087_1) or (S_ischiensis_contig41_12631_1) or (S_ischiensis_contig47_13648_1) or (S_ischiensis_contig8_19548_1)

Genes: S_ischiensis_contig2_5588_1, S_ischiensis_contig13_3106_1, S_ischiensis_contig86_20199_1, S_ischiensis_contig52_14966_1, S_ischiensis_contig25_7756_1, S_ischiensis_contig33_10501_1, S_ischiensis_contig36_11040_1, S_ischiensis_contig46_13379_1, S_ischiensis_contig36_11042_1, S_ischiensis_contig24_7401_1, S_ischiensis_contig2_5855_1, S_ischiensis_contig21_6538_1, S_ischiensis_contig21_6540_1, S_ischiensis_contig8_19549_1, S_ischiensis_contig11_2087_1, S_ischiensis_contig41_12631_1, S_ischiensis_contig47_13648_1, S_ischiensis_contig8_19548_1, S_ischiensis_contig46_13400_1, S_ischiensis_contig6_16459_1, S_ischiensis_contig3_9094_1, S_ischiensis_contig6_16532_1, S_ischiensis_contig14_3239_1, S_ischiensis_contig9_20387_1, S_ischiensis_contig7_18152_1, S_ischiensis_contig30_9719_1, S_ischiensis_contig69_17811_1, S_ischiensis_contig94_21007_1